superpathway of fatty acid biosynthesis II (plant)

Organism: Physcomitrella patens
Source: MossCyc enzyme list, placed on PMN pathways by enzyme name (computationally predicted pathway/genome database)

Reactions in order:
[fatty acid biosynthesis initiation I]
1. acetyl-CoA + a [carboxyl-carrier protein dimer]-N6-carboxybiotinyl-L-lysine => malonyl-CoA + a [biotin carboxyl-carrier-protein dimer]-N6-biotinyl-L-lysine (EC 2.1.3.15; RXN0-5055)
   no enzyme is linked to this step in the database
2. malonyl-CoA + a soluble [acyl-carrier protein] => coenzyme A + a malonyl-[acp] (EC 2.3.1.39; MALONYL-COA-ACP-TRANSACYL-RXN)
   enzyme: [acyl-carrier-protein] S-malonyltransferase, encoded by Pp3c20_19160, Pp3c1_5539
3. acetyl-CoA + a malonyl-[acp] + H+ => an acetoacetyl-[acp] + coenzyme A + CO2 (EC 2.3.1.180; 2.3.1.180-RXN)
   enzyme: beta-ketoacyl-ACP synthase, encoded by Pp3c11_14950, Pp3c2_25970, Pp3c7_10260
[palmitate biosynthesis II (bacteria and plants)]
4. an acetoacetyl-[acp] + NADPH + H+ => a (3R)-3-hydroxybutanoyl-[acp] + NADP+ (EC 1.1.1.100; RXN-9514)
   no enzyme is linked to this step in the database
5. a (3R)-3-hydroxybutanoyl-[acp] => H2O + a (2E)-but-2-enoyl-[acp] (EC 4.2.1.59; 4.2.1.58-RXN)
   no enzyme is linked to this step in the database
6. a (2E)-but-2-enoyl-[acp] + NADH + H+ => a butanoyl-[acp] + NAD+ (EC 1.3.1.9; RXN-9657)
   no enzyme is linked to this step in the database
7. a butanoyl-[acp] + a malonyl-[acp] + H+ => a 3-oxohexanoyl-[acp] + CO2 + a soluble [acyl-carrier protein] (EC 2.3.1.179, 2.3.1.41; RXN-9516)
   no enzyme is linked to this step in the database
8. a 3-oxohexanoyl-[acp] + NADPH + H+ => a (3R)-3-hydroxyhexanoyl-[acp] + NADP+ (EC 1.1.1.100; RXN-9518)
   no enzyme is linked to this step in the database
9. a (3R)-3-hydroxyhexanoyl-[acp] => a (2E)-hex-2-enoyl-[acp] + H2O (EC 4.2.1.59; RXN-9520)
   no enzyme is linked to this step in the database
10. a (2E)-hex-2-enoyl-[acp] + NADH + H+ => a hexanoyl-[acp] + NAD+ (EC 1.3.1.9; RXN-9658)
   no enzyme is linked to this step in the database
11. a hexanoyl-[acp] + a malonyl-[acp] + H+ => a 3-oxooctanoyl-[acp] + CO2 + a soluble [acyl-carrier protein] (EC 2.3.1.179, 2.3.1.41; RXN-9523)
   no enzyme is linked to this step in the database
12. a 3-oxooctanoyl-[acp] + NADPH + H+ => a (3R)-3-hydroxyoctanoyl-[acp] + NADP+ (EC 1.1.1.100; RXN-9524)
   no enzyme is linked to this step in the database
13. a (3R)-3-hydroxyoctanoyl-[acp] => a (2E)-oct-2-enoyl-[acp] + H2O (EC 4.2.1.59; 4.2.1.59-RXN)
   no enzyme is linked to this step in the database
14. a (2E)-oct-2-enoyl-[acp] + NADH + H+ => an octanoyl-[acp] + NAD+ (EC 1.3.1.9; RXN-9659)
   no enzyme is linked to this step in the database
15. an octanoyl-[acp] + a malonyl-[acp] + H+ => a 3-oxodecanoyl-[acp] + CO2 + a soluble [acyl-carrier protein] (EC 2.3.1.179, 2.3.1.41; RXN-9527)
   no enzyme is linked to this step in the database
16. a 3-oxodecanoyl-[acp] + NADPH + H+ => a (3R)-3-hydroxydecanoyl-[acp] + NADP+ (EC 1.1.1.100; RXN-9528)
   no enzyme is linked to this step in the database
17. a (3R)-3-hydroxydecanoyl-[acp] => a (2E)-dec-2-enoyl-[acp] + H2O (EC 4.2.1.59; RXN-9655)
   no enzyme is linked to this step in the database
18. a (2E)-dec-2-enoyl-[acp] + NADH + H+ => a decanoyl-[acp] + NAD+ (EC 1.3.1.9; RXN-9660)
   no enzyme is linked to this step in the database
19. a decanoyl-[acp] + a malonyl-[acp] + H+ => a 3-oxododecanoyl-[acp] + CO2 + a soluble [acyl-carrier protein] (EC 2.3.1.179, 2.3.1.41; RXN-9531)
   no enzyme is linked to this step in the database
20. a 3-oxododecanoyl-[acp] + NADPH + H+ => a (3R)-3-hydroxydodecanoyl-[acp] + NADP+ (EC 1.1.1.100; RXN-9532)
   no enzyme is linked to this step in the database
21. a (3R)-3-hydroxydodecanoyl-[acp] => a (2E)-dodec-2-enoyl-[acp] + H2O (EC 4.2.1.59; RXN-9533)
   no enzyme is linked to this step in the database
22. a (2E)-dodec-2-enoyl-[acp] + NADH + H+ => a dodecanoyl-[acp] + NAD+ (EC 1.3.1.9; RXN-9661)
   no enzyme is linked to this step in the database
23. a dodecanoyl-[acp] + a malonyl-[acp] + H+ => a 3-oxotetradecanoyl-[acp] + CO2 + a soluble [acyl-carrier protein] (EC 2.3.1.41, 2.3.1.179; RXN-9535)
   no enzyme is linked to this step in the database
24. a 3-oxotetradecanoyl-[acp] + NADPH + H+ => a (3R)-3-hydroxytetradecanoyl-[acp] + NADP+ (EC 1.1.1.100; RXN-9536)
   no enzyme is linked to this step in the database
25. a (3R)-3-hydroxytetradecanoyl-[acp] => a (2E)-tetradec-2-enoyl-[acp] + H2O (EC 4.2.1.59; RXN-9537)
   no enzyme is linked to this step in the database
26. a (2E)-tetradec-2-enoyl-[acp] + NADH + H+ => a myristoyl-[acp] + NAD+ (EC 1.3.1.9; RXN-9662)
   no enzyme is linked to this step in the database
27. a myristoyl-[acp] + a malonyl-[acp] + H+ => a 3-oxohexadecanoyl-[acp] + CO2 + a soluble [acyl-carrier protein] (EC 2.3.1.179, 2.3.1.41; RXN-9539)
   no enzyme is linked to this step in the database
28. a 3-oxohexadecanoyl-[acp] + NADPH + H+ => a (3R)-3-hydroxyhexadecanoyl-[acp] + NADP+ (EC 1.1.1.100; RXN-9540)
   no enzyme is linked to this step in the database
29. a (3R)-3-hydroxyhexadecanoyl-[acp] => H2O + a (2E)-hexadec-2-enoyl-[acp] (EC 4.2.1.59; 4.2.1.61-RXN)
   no enzyme is linked to this step in the database
30. a (2E)-hexadec-2-enoyl-[acp] + NADH + H+ => a palmitoyl-[acp] + NAD+ (EC 1.3.1.9; RXN-9663)
   no enzyme is linked to this step in the database
31. a palmitoyl-[acp] + H2O => palmitate + a soluble [acyl-carrier protein] + H+ (EC 3.1.2.14; RXN-9549)
   no enzyme is linked to this step in the database
32. palmitate + coenzyme A + ATP => palmitoyl-CoA + diphosphate + AMP (EC 6.2.1.3; RXN-9623)
   enzyme: palmitate-CoA ligase, encoded by Pp3c3_22420, Pp3c21_2490, Pp3c6_11410, Pp3c22_7980, Pp3c21_9810, Pp3c5_7620, Pp3c5_20840, Pp3c18_21060, Pp3c18_21068, Pp3c16_15390, Pp3c7_1820, Pp3c12_20700
33. a dodecanoyl-[acp] + H2O => a soluble [acyl-carrier protein] + laurate + H+ (EC 3.1.2.21; 3.1.2.21-RXN)
   no enzyme is linked to this step in the database
   follows step 22
34. laurate + coenzyme A + ATP => lauroyl-CoA + diphosphate + AMP (EC 6.2.1.2, 6.2.1.3; RXN-16393)
   no enzyme is linked to this step in the database
[stearate biosynthesis II (bacteria and plants)]
35. a palmitoyl-[acp] + malonyl-CoA + H+ => a 3-oxooctadecanoyl-[acp] + CO2 + coenzyme A (EC 2.3.1.41; RXN-9632)
36. a 3-oxooctadecanoyl-[acp] + NADPH + H+ => a (3R)-3-hydroxyoctadecanoyl-[acp] + NADP+ (EC 1.1.1.100; RXN-9633)
37. a (3R)-3-hydroxyoctadecanoyl-[acp] => a (2E)-octadec-2-enoyl-[acp] + H2O (EC 4.2.1.59; RXN-9634)
38. a (2E)-octadec-2-enoyl-[acp] + NADH + H+ => a stearoyl-[acp] + NAD+ (EC 1.3.1.9; RXN-9635)
39. a stearoyl-[acp] + H2O => stearate + a soluble [acyl-carrier protein] + H+ (EC 3.1.2.14; RXN-9548)
40. stearate + coenzyme A + ATP => stearoyl-CoA + AMP + diphosphate (EC 6.2.1.3; RXN-16380)
[oleate biosynthesis I (plants)]
41. a stearoyl-[acp] + 2 reduced ferredoxin [iron-sulfur] cluster + dioxygen + 2 H+ => an oleoyl-[acp] + 2 oxidized ferredoxin [iron-sulfur] cluster + 2 H2O (EC 1.14.19.2; RXN-7903)
   enzyme: stearoyl-[acyl-carrier-protein] 9-desaturase, encoded by Pp3c13_5460, Pp3c10_18380, Pp3c4_9110, Pp3c4_21920, Pp3c12_3090, Pp3c12_16620, Pp3c3_28120
42. an oleoyl-[acp] + H2O => a soluble [acyl-carrier protein] + oleate + H+ (EC 3.1.2.14; 3.1.2.14-RXN)
   enzyme: Oleoyl-[acyl-carrier-protein] hydrolase, encoded by Pp3c21_15300, Pp3c25_14890, Pp3c25_6570, Pp3c18_15010, Pp3c5_26140, Pp3c14_14380, Pp3c8_6553, Pp3c8_6540, Pp3c22_11160, Pp3c16_25110, Pp3c19_20600, Pp3c1_5539, Pp3c17_23790, Pp3c17_6430, Pp3c15_18050, Pp3c6_5010
43. oleate + coenzyme A + ATP => oleoyl-CoA + AMP + diphosphate (EC 6.2.1.3; RXN-9644)
   enzyme: acyl-CoA synthetase, encoded by Pp3c3_22420, Pp3c21_2490, Pp3c6_11410, Pp3c22_7980, Pp3c21_9810, Pp3c5_7620, Pp3c5_20840, Pp3c18_21060, Pp3c18_21068, Pp3c16_15390, Pp3c7_1820, Pp3c12_20700

Genes (39): Pp3c20_19160, Pp3c1_5539, Pp3c11_14950, Pp3c2_25970, Pp3c7_10260, Pp3c3_22420, Pp3c21_2490, Pp3c6_11410, Pp3c22_7980, Pp3c21_9810, Pp3c5_7620, Pp3c5_20840, Pp3c18_21060, Pp3c18_21068, Pp3c16_15390, Pp3c7_1820, Pp3c12_20700, Pp3c13_5460, Pp3c10_18380, Pp3c4_9110, Pp3c4_21920, Pp3c12_3090, Pp3c12_16620, Pp3c3_28120, Pp3c21_15300, Pp3c25_14890, Pp3c25_6570, Pp3c18_15010, Pp3c5_26140, Pp3c14_14380, Pp3c8_6553, Pp3c8_6540, Pp3c22_11160, Pp3c16_25110, Pp3c19_20600, Pp3c17_23790, Pp3c17_6430, Pp3c15_18050, Pp3c6_5010

Identifier: PWY-5156
Pathway class: Fatty Acid Biosynthesis
Sub-pathways: palmitate biosynthesis II (bacteria and plants); oleate biosynthesis I (plants); fatty acid biosynthesis initiation I
Evidence in the reference record: computational

Summary (from the reference record of this pathway):
Fatty acid biosynthesis in plants mainly occurs in plastids, although mitochondria are also capable to synthesize fatty acids[PMID 14660674]. The active sites for fatty acid biosynthesis are photosynthetic leaf mesophyll cells, seeds, and oil-accumulating fruits. In plants, the initial condensation of an acetyl group and a malonyl group to give rise to acetoacetyl-ACP is carried out by the condensing enzyme isoform KAS III. The enzyme specifically uses the substrates acetyl-CoA and malonyl-ACP. There is no evidence for the existence, or physiological significance if exists, of a bacterial version of the initial condensation reaction, which utilizes acetyl-ACP and malonyl-ACP[PMID 12624762]. Acetoacetyl-ACP (a beta-ketoacyl-ACP) then enters the elongation cycle, composed of four reactions. One cycle extends the chain length of an acyl-ACP by two carbon units using malonyl-ACP as the carbon donor. The condensing enzyme isoforms KASI and KASII are responsible for elongation steps from C4 to C16, and from C16 to C18, respectively. Unlike their bacterial counterparts, plants KAS I and KAS II do not accept unsaturated acyl-ACP substrates. In most plants, the primary products of the fatty acid elongation cycle are 16:0-ACP and 18:0-ACP. The first double bond is then introduced to 18:0-ACP by delta9 18:0-ACP desaturase, which is ubiquitous to all plants. Additional double bonds are inserted to oleate and palmitate after they are incorporated into lipids (glycolipid desaturation, phospholipid desaturation). Plants also contain very long-chain fatty acids (chain length larger than 18). The additional chain elongation occurs via the very long chain fatty acid biosynthesis pathway (very long chain fatty acid biosynthesis I) located in the ER. Free fatty acids are released from acyl-ACPs and are exported out of plastids.
